Organism: Arabidopsis thaliana
Source: MapMan bin assignment (PLAZA 5.0)

Genes assigned to this bin (1):
- VIP4 (leo1-like family protein)

MapMan bin: RNA biosynthesis > RNA polymerase II-dependent transcription > transcription elongation > PAF1C transcription initiation and elongation complex > component VIP4/LEO1
Identifier: 15.3.5.1.2
Parent bin: RNA biosynthesis > RNA polymerase II-dependent transcription > transcription elongation > PAF1C transcription initiation and elongation complex
